Organism: Streptococcus pneumoniae D39. Proteins placed by automatic annotation (unreviewed entries).

Member: ribitol-5-phosphate 2-dehydrogenase (NADP(+)) (EC 1.1.1.405). Genes: tarJ (SPD_1126, A0A0H2ZPK4)
  D-ribitol 5-phosphate + NADP(+) = D-ribulose 5-phosphate + NADPH + H(+) [RHEA:19921]

Pathway: poly(ribitol phosphate) teichoic acid biosynthesis (cell wall biogenesis) in Streptococcus pneumoniae D39.
